Pathway: Taurine and hypotaurine metabolism - Carnobacterium sp. 17-4
KEGG pathway crn00430
Organism: Carnobacterium sp. 17-4 (Prokaryotes > Bacteria > Bacilli > Carnobacterium)
Genes are placed on KEGG's reference pathway by orthology. The organism may not use every step.
Class: Metabolism > Metabolism of other amino acids

[Phosphate acetyltransferase-acetate kinase pathway, acetyl-CoA => acetate (module M00579, complete in this genome)]
(1) Acetyl-CoA <=> Acetyl phosphate. Acetyl-CoA + Orthophosphate <=> CoA + Acetyl phosphate (R00230, EC 2.3.1.8). Catalysed by phosphate acetyltransferase: pta (CAR_c18710).
(2) Acetyl phosphate <=> Acetate. ATP + Acetate <=> ADP + Acetyl phosphate (R00315, EC 2.7.2.1). Catalysed by acetate kinase: ackA (CAR_c08550).

[Further reactions]
L-Alanine <=> Pyruvate. L-Alanine + NAD+ + H2O <=> Pyruvate + Ammonia + NADH + H+ (R00396, EC 1.4.1.1). Catalysed by alanine dehydrogenase: ald (CAR_c04240).

[Modules complete in this genome]
Phosphate acetyltransferase-acetate kinase pathway, acetyl-CoA => acetate (M00579)
